Cholesterol metabolism in Zosterops hypoxanthus

Class: Steroid metabolism. Proteins placed by automatic annotation (unreviewed entries).

Member: glucosylceramidase (EC 3.2.1.45); galactosylceramidase (EC 3.2.1.46). Genes: Gba_0 (ZOSHYP_R08875, A0A7L2KGU7)
  a beta-D-glucosyl-(1<->1')-N-acylsphing-4-enine + H2O = an N-acylsphing-4-enine + D-glucose [RHEA:13269]
  a beta-D-glucosyl-(1<->1')-N-acylsphing-4-enine + cholesterol = cholesteryl 3-beta-D-glucoside + an N-acylsphing-4-enine [RHEA:58264]
  1-(beta-D-galactosyl)-N-dodecanoylsphing-4-enine + cholesterol = cholesteryl 3-beta-D-galactoside + N-dodecanoylsphing-4-enine [RHEA:70255]
  beta-D-glucosyl-N-(9Z-octadecenoyl)-sphing-4E-enine + cholesterol = N-(9Z-octadecenoyl)-sphing-4-enine + cholesteryl 3-beta-D-glucoside [RHEA:58324]
  a beta-D-galactosyl-(1<->1')-N-acylsphing-4-enine + cholesterol = cholesteryl 3-beta-D-galactoside + an N-acylsphing-4-enine [RHEA:70235]
  a beta-D-galactosyl-(1<->1')-N-acylsphing-4-enine + H2O = D-galactose + an N-acylsphing-4-enine [RHEA:14297]
  cholesteryl 3-beta-D-glucoside + H2O = cholesterol + D-glucose [RHEA:11956]
  beta-D-glucosyl-N-octanoylsphing-4E-enine + cholesterol = N-octanoylsphing-4-enine + cholesteryl 3-beta-D-glucoside [RHEA:70303]
  beta-D-glucosyl-(1<->1')-N-(15Z-tetracosenoyl)-sphing-4-enine + cholesterol = N-(15Z-tetracosenoyl)-sphing-4-enine + cholesteryl 3-beta-D-glucoside [RHEA:70315]
  beta-D-glucosyl-N-dodecanoylsphing-4-enine + cholesterol = N-dodecanoylsphing-4-enine + cholesteryl 3-beta-D-glucoside [RHEA:70307]
  a beta-D-xylosyl-(1<->1')-N-acylsphing-4-enine + cholesterol = cholesteryl 3-beta-D-xyloside + an N-acylsphing-4-enine [RHEA:70239]
  beta-D-xylosyl-(1<->1')-N-(9Z-octadecenoyl)-sphing-4-enine + cholesterol = cholesteryl 3-beta-D-xyloside + N-(9Z-octadecenoyl)-sphing-4-enine [RHEA:70251]
  beta-D-glucosyl-(1<->1)-N-octadecanoylsphing-4-enine + cholesterol = cholesteryl 3-beta-D-glucoside + N-octadecanoylsphing-4-enine [RHEA:70311]
Member: adrenodoxin-NADP(+) reductase (EC 1.18.1.6). Genes: Fdxr (ZOSHYP_R12343, A0A7L2L4T5)
  2 reduced [adrenodoxin] + NADP(+) + H(+) = 2 oxidized [adrenodoxin] + NADPH [RHEA:42312]
Member: galactosylceramidase (EC 3.2.1.46); glucosylceramidase (EC 3.2.1.45). Genes: Gba_1 (ZOSHYP_R08876, A0A7L2KKR8), Gba_4 (ZOSHYP_R08884, A0A7L2KPG0)
  a beta-D-glucosyl-(1<->1')-N-acylsphing-4-enine + cholesterol = cholesteryl 3-beta-D-glucoside + an N-acylsphing-4-enine [RHEA:58264]
  a beta-D-galactosyl-(1<->1')-N-acylsphing-4-enine + H2O = D-galactose + an N-acylsphing-4-enine [RHEA:14297]
  a beta-D-glucosyl-(1<->1')-N-acylsphing-4-enine + H2O = an N-acylsphing-4-enine + D-glucose [RHEA:13269]
  beta-D-glucosyl-N-(9Z-octadecenoyl)-sphing-4E-enine + cholesterol = N-(9Z-octadecenoyl)-sphing-4-enine + cholesteryl 3-beta-D-glucoside [RHEA:58324]
  cholesteryl 3-beta-D-glucoside + H2O = cholesterol + D-glucose [RHEA:11956]
  a beta-D-galactosyl-(1<->1')-N-acylsphing-4-enine + cholesterol = cholesteryl 3-beta-D-galactoside + an N-acylsphing-4-enine [RHEA:70235]
  1-(beta-D-galactosyl)-N-dodecanoylsphing-4-enine + cholesterol = cholesteryl 3-beta-D-galactoside + N-dodecanoylsphing-4-enine [RHEA:70255]
  beta-D-xylosyl-(1<->1')-N-(9Z-octadecenoyl)-sphing-4-enine + cholesterol = cholesteryl 3-beta-D-xyloside + N-(9Z-octadecenoyl)-sphing-4-enine [RHEA:70251]
  beta-D-glucosyl-N-dodecanoylsphing-4-enine + cholesterol = N-dodecanoylsphing-4-enine + cholesteryl 3-beta-D-glucoside [RHEA:70307]
  beta-D-glucosyl-N-octanoylsphing-4E-enine + cholesterol = N-octanoylsphing-4-enine + cholesteryl 3-beta-D-glucoside [RHEA:70303]
  beta-D-glucosyl-(1<->1')-N-(15Z-tetracosenoyl)-sphing-4-enine + cholesterol = N-(15Z-tetracosenoyl)-sphing-4-enine + cholesteryl 3-beta-D-glucoside [RHEA:70315]
  beta-D-glucosyl-(1<->1)-N-octadecanoylsphing-4-enine + cholesterol = cholesteryl 3-beta-D-glucoside + N-octadecanoylsphing-4-enine [RHEA:70311]
  a beta-D-xylosyl-(1<->1')-N-acylsphing-4-enine + cholesterol = cholesteryl 3-beta-D-xyloside + an N-acylsphing-4-enine [RHEA:70239]
Member: galactosylceramidase (EC 3.2.1.46); glucosylceramidase (EC 3.2.1.45). Genes: Gba_2 (ZOSHYP_R08881, A0A7L2KI90)
  1-(beta-D-galactosyl)-N-dodecanoylsphing-4-enine + cholesterol = cholesteryl 3-beta-D-galactoside + N-dodecanoylsphing-4-enine [RHEA:70255]
  beta-D-glucosyl-N-(9Z-octadecenoyl)-sphing-4E-enine + cholesterol = N-(9Z-octadecenoyl)-sphing-4-enine + cholesteryl 3-beta-D-glucoside [RHEA:58324]
  a beta-D-galactosyl-(1<->1')-N-acylsphing-4-enine + cholesterol = cholesteryl 3-beta-D-galactoside + an N-acylsphing-4-enine [RHEA:70235]
  cholesteryl 3-beta-D-glucoside + H2O = cholesterol + D-glucose [RHEA:11956]
  a beta-D-galactosyl-(1<->1')-N-acylsphing-4-enine + H2O = D-galactose + an N-acylsphing-4-enine [RHEA:14297]
  a beta-D-glucosyl-(1<->1')-N-acylsphing-4-enine + H2O = an N-acylsphing-4-enine + D-glucose [RHEA:13269]
  a beta-D-glucosyl-(1<->1')-N-acylsphing-4-enine + cholesterol = cholesteryl 3-beta-D-glucoside + an N-acylsphing-4-enine [RHEA:58264]
  beta-D-glucosyl-N-octanoylsphing-4E-enine + cholesterol = N-octanoylsphing-4-enine + cholesteryl 3-beta-D-glucoside [RHEA:70303]
  beta-D-glucosyl-(1<->1')-N-(15Z-tetracosenoyl)-sphing-4-enine + cholesterol = N-(15Z-tetracosenoyl)-sphing-4-enine + cholesteryl 3-beta-D-glucoside [RHEA:70315]
  beta-D-glucosyl-(1<->1)-N-octadecanoylsphing-4-enine + cholesterol = cholesteryl 3-beta-D-glucoside + N-octadecanoylsphing-4-enine [RHEA:70311]
  beta-D-xylosyl-(1<->1')-N-(9Z-octadecenoyl)-sphing-4-enine + cholesterol = cholesteryl 3-beta-D-xyloside + N-(9Z-octadecenoyl)-sphing-4-enine [RHEA:70251]
  beta-D-glucosyl-N-dodecanoylsphing-4-enine + cholesterol = N-dodecanoylsphing-4-enine + cholesteryl 3-beta-D-glucoside [RHEA:70307]
  a beta-D-xylosyl-(1<->1')-N-acylsphing-4-enine + cholesterol = cholesteryl 3-beta-D-xyloside + an N-acylsphing-4-enine [RHEA:70239]
Member: glucosylceramidase (EC 3.2.1.45); galactosylceramidase (EC 3.2.1.46). Genes: Gba_3 (ZOSHYP_R08883, A0A7L2KJP5)
  1-(beta-D-galactosyl)-N-dodecanoylsphing-4-enine + cholesterol = cholesteryl 3-beta-D-galactoside + N-dodecanoylsphing-4-enine [RHEA:70255]
  beta-D-glucosyl-N-(9Z-octadecenoyl)-sphing-4E-enine + cholesterol = N-(9Z-octadecenoyl)-sphing-4-enine + cholesteryl 3-beta-D-glucoside [RHEA:58324]
  a beta-D-galactosyl-(1<->1')-N-acylsphing-4-enine + cholesterol = cholesteryl 3-beta-D-galactoside + an N-acylsphing-4-enine [RHEA:70235]
  a beta-D-glucosyl-(1<->1')-N-acylsphing-4-enine + H2O = an N-acylsphing-4-enine + D-glucose [RHEA:13269]
  cholesteryl 3-beta-D-glucoside + H2O = cholesterol + D-glucose [RHEA:11956]
  a beta-D-galactosyl-(1<->1')-N-acylsphing-4-enine + H2O = D-galactose + an N-acylsphing-4-enine [RHEA:14297]
  a beta-D-glucosyl-(1<->1')-N-acylsphing-4-enine + cholesterol = cholesteryl 3-beta-D-glucoside + an N-acylsphing-4-enine [RHEA:58264]
  beta-D-xylosyl-(1<->1')-N-(9Z-octadecenoyl)-sphing-4-enine + cholesterol = cholesteryl 3-beta-D-xyloside + N-(9Z-octadecenoyl)-sphing-4-enine [RHEA:70251]
  beta-D-glucosyl-(1<->1)-N-octadecanoylsphing-4-enine + cholesterol = cholesteryl 3-beta-D-glucoside + N-octadecanoylsphing-4-enine [RHEA:70311]
  beta-D-glucosyl-N-dodecanoylsphing-4-enine + cholesterol = N-dodecanoylsphing-4-enine + cholesteryl 3-beta-D-glucoside [RHEA:70307]
  beta-D-glucosyl-N-octanoylsphing-4E-enine + cholesterol = N-octanoylsphing-4-enine + cholesteryl 3-beta-D-glucoside [RHEA:70303]
  beta-D-glucosyl-(1<->1')-N-(15Z-tetracosenoyl)-sphing-4-enine + cholesterol = N-(15Z-tetracosenoyl)-sphing-4-enine + cholesteryl 3-beta-D-glucoside [RHEA:70315]
  a beta-D-xylosyl-(1<->1')-N-acylsphing-4-enine + cholesterol = cholesteryl 3-beta-D-xyloside + an N-acylsphing-4-enine [RHEA:70239]
Other members. Genes: Star (ZOSHYP_R00994, A0A7L2KK06)
